Organism: Roseovarius nanhaiticus. Proteins placed by automatic annotation (unreviewed entries).

Sub-pathway: glutathione from L-cysteine and L-glutamate
Step 2 of 2: glutathione synthase (EC 6.3.2.3). Genes: gshB (SAMN05421666_0601, A0A1N7EXL3)
  gamma-L-glutamyl-L-cysteine + glycine + ATP = glutathione + ADP + phosphate + H(+) [RHEA:13557]

Pathway: glutathione biosynthesis (sulfur metabolism) in Roseovarius nanhaiticus.
